DTTP biosynthesis in Streptomyces prasinopilosus

Class: Pyrimidine metabolism. Proteins placed by automatic annotation (unreviewed entries).

Member: thymidylate synthase (FAD) (EC 2.1.1.148). Genes: thyX (SAMN05216505_11890, A0A1G7AIM2)
  dUMP + (6R)-5,10-methylene-5,6,7,8-tetrahydrofolate + NADPH + H(+) = dTMP + (6S)-5,6,7,8-tetrahydrofolate + NADP(+) [RHEA:29043]
